7,8-dihydroneopterin triphosphate biosynthesis in Thiopseudomonas denitrificans

Class: Cofactor biosynthesis. Proteins placed by automatic annotation (unreviewed entries).

Sub-pathway: 7,8-dihydroneopterin triphosphate from GTP
Step 1 of 1: GTP cyclohydrolase I (EC 3.5.4.16). Genes: folE (DFQ45_10355, A0A4R6U0X3)
  GTP + H2O = 7,8-dihydroneopterin 3'-triphosphate + formate + H(+) [RHEA:17473]
